# Vesicle trafficking > post-Golgi trafficking > vesicle tethering > RAB-GTPase activities > C-class RAB GTPase

Organism: Brassica napus
Source: MapMan bin assignment (PLAZA 5.0)

Genes assigned to this bin (10):
A05p21680, A05p39130, A08p07590, A10p07700, A10p32510, C02p01120, C05p36440, C05p58150, C06p00440, C09p73330

Identifier: 22.3.4.1.3
Parent bin: Vesicle trafficking > post-Golgi trafficking > vesicle tethering > RAB-GTPase activities
